A KEGG organism pathway
Organism: Gimibacter soli (Prokaryotes > Bacteria > Alphaproteobacteria > Gimibacter)
Genes are placed on KEGG's reference pathway by orthology. The organism may not use every step.

[Reaction sequence 1]
1) Acetyl-[acyl-carrier protein] + Malonyl-[acyl-carrier protein] => Acetoacetyl-[acp]. Acetyl-[acyl-carrier protein] + Malonyl-[acyl-carrier protein] <=> Acetoacetyl-[acp] + CO2 + Acyl-carrier protein (R04355, EC 2.3.1.179). Catalysed by 3-oxoacyl-[acyl-carrier-protein] synthase II: fabF (PH603_09595).
2) Acetoacetyl-[acp] <=> (3R)-3-Hydroxybutanoyl-[acyl-carrier protein]. (3R)-3-Hydroxybutanoyl-[acyl-carrier protein] + NADP+ <=> Acetoacetyl-[acp] + NADPH + H+ (R04533, EC 1.1.1.100). Catalysed by 3-oxoacyl-[acyl-carrier protein] reductase: fabG (PH603_09585).
3) (3R)-3-Hydroxybutanoyl-[acyl-carrier protein] <=> But-2-enoyl-[acyl-carrier protein]. (3R)-3-Hydroxybutanoyl-[acyl-carrier protein] <=> But-2-enoyl-[acyl-carrier protein] + H2O (R04428, EC 4.2.1.59). Catalysed by 3-hydroxyacyl-[acyl-carrier-protein] dehydratase: fabZ (PH603_10475).
4) But-2-enoyl-[acyl-carrier protein] <=> Butyryl-[acp]. Butyryl-[acp] + NAD+ <=> But-2-enoyl-[acyl-carrier protein] + NADH + H+ (R04429, EC 1.3.1.9). Catalysed by enoyl-[acyl-carrier protein] reductase I: PH603_08830; enoyl-[acyl-carrier protein] reductase II: PH603_00075. Alternatively: Butyryl-[acp] + NADP+ <=> But-2-enoyl-[acyl-carrier protein] + NADPH + H+ (R04430, EC 1.3.1.10). Catalysed by enoyl-[acyl-carrier protein] reductase I: PH603_08830.
5) Butyryl-[acp] + Malonyl-[acyl-carrier protein] => 3-Oxohexanoyl-[acp]. Butyryl-[acp] + Malonyl-[acyl-carrier protein] <=> 3-Oxohexanoyl-[acp] + CO2 + Acyl-carrier protein (R04952, EC 2.3.1.179). Catalysed by 3-oxoacyl-[acyl-carrier-protein] synthase II: fabF.
6) 3-Oxohexanoyl-[acp] <=> (3R)-3-Hydroxyhexanoyl-[acyl-carrier protein]. (3R)-3-Hydroxyhexanoyl-[acyl-carrier protein] + NADP+ <=> 3-Oxohexanoyl-[acp] + NADPH + H+ (R04953, EC 1.1.1.100). Catalysed by 3-oxoacyl-[acyl-carrier protein] reductase: fabG.
7) (3R)-3-Hydroxyhexanoyl-[acyl-carrier protein] <=> trans-Hex-2-enoyl-[acp]. (3R)-3-Hydroxyhexanoyl-[acyl-carrier protein] <=> trans-Hex-2-enoyl-[acp] + H2O (R04954, EC 4.2.1.59). Catalysed by 3-hydroxyacyl-[acyl-carrier-protein] dehydratase: fabZ.
8) trans-Hex-2-enoyl-[acp] <=> Hexanoyl-[acp]. Hexanoyl-[acp] + NAD+ <=> trans-Hex-2-enoyl-[acp] + NADH + H+ (R04955, EC 1.3.1.9). Catalysed by enoyl-[acyl-carrier protein] reductase I: PH603_08830; enoyl-[acyl-carrier protein] reductase II: PH603_00075. Alternatively: Hexanoyl-[acp] + NADP+ <=> trans-Hex-2-enoyl-[acp] + NADPH + H+ (R04956, EC 1.3.1.10). Catalysed by enoyl-[acyl-carrier protein] reductase I: PH603_08830.
9) Hexanoyl-[acp] + Malonyl-[acyl-carrier protein] => 3-Oxooctanoyl-[acp]. Hexanoyl-[acp] + Malonyl-[acyl-carrier protein] <=> 3-Oxooctanoyl-[acp] + CO2 + Acyl-carrier protein (R04957, EC 2.3.1.179). Catalysed by 3-oxoacyl-[acyl-carrier-protein] synthase II: fabF.
10) 3-Oxooctanoyl-[acp] <=> (3R)-3-Hydroxyoctanoyl-[acyl-carrier protein]. (3R)-3-Hydroxyoctanoyl-[acyl-carrier protein] + NADP+ <=> 3-Oxooctanoyl-[acp] + NADPH + H+ (R04536, EC 1.1.1.100). Catalysed by 3-oxoacyl-[acyl-carrier protein] reductase: fabG.
11) (3R)-3-Hydroxyoctanoyl-[acyl-carrier protein] <=> trans-Oct-2-enoyl-[acp]. (3R)-3-Hydroxyoctanoyl-[acyl-carrier protein] <=> trans-Oct-2-enoyl-[acp] + H2O (R04537, EC 4.2.1.59). Catalysed by 3-hydroxyacyl-[acyl-carrier-protein] dehydratase: fabZ.
12) trans-Oct-2-enoyl-[acp] <=> Octanoyl-[acp]. Octanoyl-[acp] + NAD+ <=> trans-Oct-2-enoyl-[acp] + NADH + H+ (R04958, EC 1.3.1.9). Catalysed by enoyl-[acyl-carrier protein] reductase I: PH603_08830; enoyl-[acyl-carrier protein] reductase II: PH603_00075. Alternatively: Octanoyl-[acp] + NADP+ <=> trans-Oct-2-enoyl-[acp] + NADPH + H+ (R04959, EC 1.3.1.10). Catalysed by enoyl-[acyl-carrier protein] reductase I: PH603_08830.
13) Octanoyl-[acp] + Malonyl-[acyl-carrier protein] => 3-Oxodecanoyl-[acp]. Octanoyl-[acp] + Malonyl-[acyl-carrier protein] <=> 3-Oxodecanoyl-[acp] + CO2 + Acyl-carrier protein (R04960, EC 2.3.1.179). Catalysed by 3-oxoacyl-[acyl-carrier-protein] synthase II: fabF.
14) 3-Oxodecanoyl-[acp] <=> (3R)-3-Hydroxydecanoyl-[acyl-carrier protein]. (3R)-3-Hydroxydecanoyl-[acyl-carrier protein] + NADP+ <=> 3-Oxodecanoyl-[acp] + NADPH (R04534, EC 1.1.1.100). Catalysed by 3-oxoacyl-[acyl-carrier protein] reductase: fabG.
15) (3R)-3-Hydroxydecanoyl-[acyl-carrier protein] <=> trans-Dec-2-enoyl-[acp]. (3R)-3-Hydroxydecanoyl-[acyl-carrier protein] <=> trans-Dec-2-enoyl-[acp] + H2O (R04535, EC 4.2.1.59). Catalysed by 3-hydroxyacyl-[acyl-carrier-protein] dehydratase: fabZ.
16) trans-Dec-2-enoyl-[acp] <=> Decanoyl-[acp]. Decanoyl-[acp] + NAD+ <=> trans-Dec-2-enoyl-[acp] + NADH + H+ (R04961, EC 1.3.1.9). Catalysed by enoyl-[acyl-carrier protein] reductase I: PH603_08830; enoyl-[acyl-carrier protein] reductase II: PH603_00075. Alternatively: Decanoyl-[acp] + NADP+ <=> trans-Dec-2-enoyl-[acp] + NADPH + H+ (R04962, EC 1.3.1.10). Catalysed by enoyl-[acyl-carrier protein] reductase I: PH603_08830.
17) Decanoyl-[acp] + Malonyl-[acyl-carrier protein] => 3-Oxododecanoyl-[acp]. Decanoyl-[acp] + Malonyl-[acyl-carrier protein] <=> 3-Oxododecanoyl-[acp] + CO2 + Acyl-carrier protein (R04963, EC 2.3.1.179). Catalysed by 3-oxoacyl-[acyl-carrier-protein] synthase II: fabF.
18) 3-Oxododecanoyl-[acp] <=> (3R)-3-Hydroxydodecanoyl-[acyl-carrier protein]. (3R)-3-Hydroxydodecanoyl-[acyl-carrier protein] + NADP+ <=> 3-Oxododecanoyl-[acp] + NADPH + H+ (R04964, EC 1.1.1.100). Catalysed by 3-oxoacyl-[acyl-carrier protein] reductase: fabG.
19) (3R)-3-Hydroxydodecanoyl-[acyl-carrier protein] <=> trans-Dodec-2-enoyl-[acp]. (3R)-3-Hydroxydodecanoyl-[acyl-carrier protein] <=> trans-Dodec-2-enoyl-[acp] + H2O (R04965, EC 4.2.1.59). Catalysed by 3-hydroxyacyl-[acyl-carrier-protein] dehydratase: fabZ.
20) trans-Dodec-2-enoyl-[acp] <=> Dodecanoyl-[acyl-carrier protein]. Dodecanoyl-[acyl-carrier protein] + NAD+ <=> trans-Dodec-2-enoyl-[acp] + NADH + H+ (R04724, EC 1.3.1.9). Catalysed by enoyl-[acyl-carrier protein] reductase I: PH603_08830; enoyl-[acyl-carrier protein] reductase II: PH603_00075. Alternatively: Dodecanoyl-[acyl-carrier protein] + NADP+ <=> trans-Dodec-2-enoyl-[acp] + NADPH + H+ (R04725, EC 1.3.1.10). Catalysed by enoyl-[acyl-carrier protein] reductase I: PH603_08830.
21) Dodecanoyl-[acyl-carrier protein] + Malonyl-[acyl-carrier protein] => 3-Oxotetradecanoyl-[acp]. Dodecanoyl-[acyl-carrier protein] + Malonyl-[acyl-carrier protein] <=> 3-Oxotetradecanoyl-[acp] + CO2 + Acyl-carrier protein (R04726, EC 2.3.1.179). Catalysed by 3-oxoacyl-[acyl-carrier-protein] synthase II: fabF.
22) 3-Oxotetradecanoyl-[acp] <=> (3R)-3-Hydroxytetradecanoyl-[acyl-carrier protein]. (3R)-3-Hydroxytetradecanoyl-[acyl-carrier protein] + NADP+ <=> 3-Oxotetradecanoyl-[acp] + NADPH + H+ (R04566, EC 1.1.1.100). Catalysed by 3-oxoacyl-[acyl-carrier protein] reductase: fabG.
23) (3R)-3-Hydroxytetradecanoyl-[acyl-carrier protein] <=> trans-Tetradec-2-enoyl-[acp]. (3R)-3-Hydroxytetradecanoyl-[acyl-carrier protein] <=> trans-Tetradec-2-enoyl-[acp] + H2O (R04568, EC 4.2.1.59). Catalysed by 3-hydroxyacyl-[acyl-carrier-protein] dehydratase: fabZ.
24) trans-Tetradec-2-enoyl-[acp] <=> Tetradecanoyl-[acp]. Tetradecanoyl-[acp] + NAD+ <=> trans-Tetradec-2-enoyl-[acp] + NADH + H+ (R04966, EC 1.3.1.9). Catalysed by enoyl-[acyl-carrier protein] reductase I: PH603_08830; enoyl-[acyl-carrier protein] reductase II: PH603_00075. Alternatively: Tetradecanoyl-[acp] + NADP+ <=> trans-Tetradec-2-enoyl-[acp] + NADPH + H+ (R04967, EC 1.3.1.10). Catalysed by enoyl-[acyl-carrier protein] reductase I: PH603_08830.
25) Tetradecanoyl-[acp] + Malonyl-[acyl-carrier protein] => 3-Oxohexadecanoyl-[acp]. Tetradecanoyl-[acp] + Malonyl-[acyl-carrier protein] <=> 3-Oxohexadecanoyl-[acp] + CO2 + Acyl-carrier protein (R04968, EC 2.3.1.179). Catalysed by 3-oxoacyl-[acyl-carrier-protein] synthase II: fabF.
26) 3-Oxohexadecanoyl-[acp] <=> (3R)-3-Hydroxypalmitoyl-[acyl-carrier protein]. (3R)-3-Hydroxypalmitoyl-[acyl-carrier protein] + NADP+ <=> 3-Oxohexadecanoyl-[acp] + NADPH + H+ (R04543, EC 1.1.1.100). Catalysed by 3-oxoacyl-[acyl-carrier protein] reductase: fabG.
27) (3R)-3-Hydroxypalmitoyl-[acyl-carrier protein] <=> trans-Hexadec-2-enoyl-[acp]. (3R)-3-Hydroxypalmitoyl-[acyl-carrier protein] <=> trans-Hexadec-2-enoyl-[acp] + H2O (R04544, EC 4.2.1.59). Catalysed by 3-hydroxyacyl-[acyl-carrier-protein] dehydratase: fabZ.
28) trans-Hexadec-2-enoyl-[acp] <=> Hexadecanoyl-[acp]. Hexadecanoyl-[acp] + NAD+ <=> trans-Hexadec-2-enoyl-[acp] + NADH + H+ (R04969, EC 1.3.1.9). Catalysed by enoyl-[acyl-carrier protein] reductase I: PH603_08830; enoyl-[acyl-carrier protein] reductase II: PH603_00075. Alternatively: Hexadecanoyl-[acp] + NADP+ <=> trans-Hexadec-2-enoyl-[acp] + NADPH + H+ (R04970, EC 1.3.1.10). Catalysed by enoyl-[acyl-carrier protein] reductase I: PH603_08830.

[Reaction sequence 2 (genes listed for only part of it)]
1) Acetyl-CoA <=> Malonyl-CoA. ATP + Acetyl-CoA + HCO3- <=> ADP + Orthophosphate + Malonyl-CoA (R00742, EC 6.4.1.2). Catalysed by acetyl-CoA carboxylase, biotin carboxylase subunit: accC (PH603_09450); acetyl-CoA carboxylase carboxyl transferase subunit alpha: PH603_00170; acetyl-CoA carboxylase carboxyl transferase subunit beta: accD (PH603_03795); acetyl-CoA carboxylase biotin carboxyl carrier protein: accB (PH603_09455).
2) Malonyl-CoA => Malonyl-[acyl-carrier protein]. Malonyl-CoA + Acyl-carrier protein <=> CoA + Malonyl-[acyl-carrier protein] (R01626, EC 2.3.1.39). Catalysed by [acyl-carrier-protein] S-malonyltransferase: fabD (PH603_09580).
3) From the substrate of step 1: Acetyl-CoA => Acetyl-[acyl-carrier protein]. Reaction R01624. No gene is listed for this step.
4) Acetyl-[acyl-carrier protein] + Malonyl-[acyl-carrier protein] => Acetoacetyl-[acp]. Reaction R04355 (fabF), as in step 1 of reaction sequence 1.

[Further reactions]
  Hexadecanoic acid => Palmitoyl-CoA. ATP + Hexadecanoic acid + CoA <=> AMP + Palmitoyl-CoA + Diphosphate (R01280, EC 6.2.1.3). Catalysed by long-chain-fatty-acid---CoA ligase: PH603_02720, PH603_07455, PH603_08940.
  Acyl-[acyl-carrier protein] + Malonyl-[acyl-carrier protein] => 3-Oxoacyl-[acyl-carrier protein]. Acyl-[acyl-carrier protein] + Malonyl-[acyl-carrier protein] <=> 3-Oxoacyl-[acyl-carrier protein] + CO2 + Acyl-carrier protein (R02768, EC 2.3.1.179). Catalysed by 3-oxoacyl-[acyl-carrier-protein] synthase II: fabF.
  3-Oxoacyl-[acyl-carrier protein] <=> (3R)-3-Hydroxyacyl-[acyl-carrier protein]. (3R)-3-Hydroxyacyl-[acyl-carrier protein] + NADP+ <=> 3-Oxoacyl-[acyl-carrier protein] + NADPH + H+ (R02767, EC 1.1.1.100). Catalysed by 3-oxoacyl-[acyl-carrier protein] reductase: fabG.
  (3R)-3-Hydroxyacyl-[acyl-carrier protein] <=> trans-2,3-Dehydroacyl-[acyl-carrier protein]. (3R)-3-Hydroxyacyl-[acyl-carrier protein] <=> trans-2,3-Dehydroacyl-[acyl-carrier protein] + H2O (R10208, EC 4.2.1.59). Catalysed by 3-hydroxyacyl-[acyl-carrier-protein] dehydratase: fabZ.
  trans-2,3-Dehydroacyl-[acyl-carrier protein] <=> Acyl-[acyl-carrier protein]. Acyl-[acyl-carrier protein] + NAD+ <=> trans-2,3-Dehydroacyl-[acyl-carrier protein] + NADH + H+ (R01403, EC 1.3.1.9). Catalysed by enoyl-[acyl-carrier protein] reductase I: PH603_08830; enoyl-[acyl-carrier protein] reductase II: PH603_00075.
  trans-2,3-Dehydroacyl-[acyl-carrier protein] <=> Acyl-[acyl-carrier protein]. Acyl-[acyl-carrier protein] + NADP+ <=> trans-2,3-Dehydroacyl-[acyl-carrier protein] + NADPH + H+ (R01404, EC 1.3.1.10). Catalysed by enoyl-[acyl-carrier protein] reductase I: PH603_08830.
  Hexadecanoyl-[acp] + Malonyl-[acyl-carrier protein] => 3-Oxostearoyl-[acp]. Hexadecanoyl-[acp] + Malonyl-[acyl-carrier protein] <=> 3-Oxostearoyl-[acp] + Acyl-carrier protein + CO2 (R07762, EC 2.3.1.179). Catalysed by 3-oxoacyl-[acyl-carrier-protein] synthase II: fabF.
  3-Oxostearoyl-[acp] <=> (3R)-3-Hydroxyoctadecanoyl-[acyl-carrier protein]. 3-Oxostearoyl-[acp] + NADPH + H+ <=> (3R)-3-Hydroxyoctadecanoyl-[acyl-carrier protein] + NADP+ (R07763, EC 1.1.1.100). Catalysed by 3-oxoacyl-[acyl-carrier protein] reductase: fabG.
  (3R)-3-Hydroxyoctadecanoyl-[acyl-carrier protein] <=> (2E)-Octadecenoyl-[acp]. (3R)-3-Hydroxyoctadecanoyl-[acyl-carrier protein] <=> (2E)-Octadecenoyl-[acp] + H2O (R07764, EC 2.3.1.-, 4.2.1.-). Catalysed by 3-hydroxyacyl-[acyl-carrier-protein] dehydratase: fabZ.
  (2E)-Octadecenoyl-[acp] <=> Octadecanoyl-[acyl-carrier protein]. (2E)-Octadecenoyl-[acp] + NADH + H+ <=> Octadecanoyl-[acyl-carrier protein] + NAD+ (R07765, EC 1.3.1.9). Catalysed by enoyl-[acyl-carrier protein] reductase I: PH603_08830; enoyl-[acyl-carrier protein] reductase II: PH603_00075.
  Long-chain fatty acid => Long-chain acyl-CoA. ATP + Long-chain fatty acid + CoA <=> AMP + Diphosphate + Long-chain acyl-CoA (R00390, EC 6.2.1.3). Catalysed by long-chain-fatty-acid---CoA ligase: PH603_02720, PH603_07455, PH603_08940.

[Other genes on the map]
  PH603_09590: acyl carrier protein [K02078]

This pathway is Fatty acid biosynthesis - Gimibacter soli.
KEGG pathway gso00061
Class: Metabolism > Lipid metabolism

[Modules complete in this genome]
  beta-Oxidation, acyl-CoA synthesis (M00086)
  Fatty acid biosynthesis, elongation (M00083)
